Organism: Dorea formicigenerans ATCC 27755, genome GCF_025150245.1 (Clostridia); 8 of 9 orthologous groups of one pathway present.

- NadB, Aspartate oxidase (COG0029; EC 1.4.3.16): NQ560_RS07855 (WP_005332656.1, 409 aa)
- NadA, Quinolinate synthase (COG0379; EC 2.5.1.72): NQ560_RS07860 (WP_040015442.1, 301 aa)
- NadC, Nicotinate-nucleotide pyrophosphorylase (COG0157; EC 2.4.2.19): NQ560_RS07850 (WP_005332663.1, 283 aa)
- PncB, Nicotinate phosphoribosyltransferase (COG1488; EC 6.3.4.21): NQ560_RS13360 (WP_005333258.1, 484 aa)
- NadD, Nicotinate mononucleotide adenylyltransferase (COG1057; EC 2.7.7.18): NQ560_RS07555 (WP_040015479.1, 208 aa)
- NadE, NAD+ synthase (COG0171; EC 6.3.1.5): NQ560_RS06445 (WP_005331539.1, 639 aa)
- NadR, Nicotinamide mononucleotide adenylyltransferase (COG1056; EC 2.7.7.1): NQ560_RS04015 (WP_040015237.1, 214 aa)
- PncC, Nicotinamide mononucleotide deamidase (COG1546; EC 3.5.1.42): NQ560_RS13755 (WP_227087322.1, 167 aa), NQ560_RS13805 (WP_005330860.1, 169 aa)
Not found in this genome: NadR3 (COG3172)

Pathway or system: NAD biosynthesis.
